RAPGEFL1
Organism: Homo sapiens
Evidence: text mining, prediction, high-throughput screens or automatic expansion of pathway diagrams; not curated as such by hand
Identifier: Q9UHV5
Protein name: Rap guanine nucleotide exchange factor-like 1

Text-mined or predicted regulation:
1. GLI2 (Transcription activator GLI2) represses transcription of RAPGEFL1 [TFactS, DoRothEA confidence D; PMID 14691458]
2. Transcription factors without a cited paper, each regulates transcription of RAPGEFL1: BATF, BCL11A, EBF1, IRF4, NFKB1, PAX5, RAD21, SP1, TCF12 [ENCODE-distal]; CEBPA [ARACNe-GTEx, PAZAR, DoRothEA confidence D]; CTCF, ESR1, FOS, FOXA1, GATA2, HNF4A, STAT1, TFAP2C, TP53 [PAZAR, DoRothEA confidence D]; EGR1 [PAZAR, ReMap, DoRothEA confidence B]